# Viral life cycle - HIV-1 - Proteus mirabilis BB2000
KEGG pathway pmib03250
Organism: Proteus mirabilis BB2000 (Prokaryotes > Bacteria > Enterobacteria > Proteus)
The steps and any description are KEGG's general ones. This genome's genes are matched to them by orthology.
Class: Genetic Information Processing > Information processing in viruses

Genes
ppiA (BB2000_2832): peptidyl-prolyl cis-trans isomerase A (rotamase A) [K03767; EC 5.2.1.8]
